Pathway: Folate biosynthesis - Thermatribacter velox
KEGG pathway tvx00790
Organism: Thermatribacter velox (Prokaryotes > Bacteria > Atribacterota > Thermatribacter)
Genes are placed on KEGG's reference pathway by orthology. The organism may not use every step.
Only part of this genome's gene assignments is listed here.
Class: Metabolism > Metabolism of cofactors and vitamins

[Reactions]
7,8-Dihydroneopterin 3'-triphosphate => 7,8-Dihydroneopterin. 7,8-Dihydroneopterin 3'-triphosphate + 3 H2O <=> 7,8-Dihydroneopterin + 3 Orthophosphate (R04620, EC 3.1.3.1). Catalysed by alkaline phosphatase: QBE54_01035.
Dihydropteroate => Dihydrofolate. ATP + Dihydropteroate + L-Glutamate <=> ADP + Orthophosphate + Dihydrofolate (R02237, EC 6.3.2.12, 6.3.2.17). Catalysed by dihydrofolate synthase / folylpolyglutamate synthase: QBE54_02725.
Tetrahydrofolate <=> THF-L-glutamate. ATP + Tetrahydrofolate + L-Glutamate <=> ADP + Orthophosphate + THF-L-glutamate (R00942, EC 6.3.2.17). Catalysed by dihydrofolate synthase / folylpolyglutamate synthase: QBE54_02725.
THF-polyglutamate <=> THF-polyglutamate. ATP + THF-polyglutamate(n) + L-Glutamate <=> ADP + Orthophosphate + THF-polyglutamate(n+1) (R04241, EC 6.3.2.17). Catalysed by dihydrofolate synthase / folylpolyglutamate synthase: QBE54_02725.
